D-ribose degradation in Actinoplanes regularis

Class: Carbohydrate metabolism. Proteins placed by automatic annotation (unreviewed entries).

Sub-pathway: D-ribose 5-phosphate from beta-D-ribopyranose
Step 2 of 2: ribokinase (EC 2.7.1.15). Genes: rbsK (SAMN06264365_101604, A0A238V2P4)
  D-ribose + ATP = D-ribose 5-phosphate + ADP + H(+) [RHEA:13697]
